One subsystem of EMBL GEMs Pseudoruegeria marinistellae SF 16, a genome-scale metabolic model of Pseudoruegeria marinistellae SF 16: 5 reactions and 8 genes.
The model file names no subsystems; reactions are grouped by the subsystem or pathway that their identifiers have in BiGG, VMH, KEGG or MetaCyc, so a group may be only a fragment of its pathway.

1. Lacaldehyde reductase (R-propane-1,2-diol forming), EC 1.1.1.77
   H+ + D-Lactaldehyde + NADH <-> (R)-Propane-1,2-diol + NAD+  (cytosol)

2. Methylglyoxal synthase, EC 4.2.3.3
   Dihydroxyacetone phosphate -> Methylglyoxal + Phosphate  (cytosol)
   Genes: WP_068119295.1 or WP_078059424.1 (can also be spontaneous)

3. Aldose reductase (methylglyoxal), EC 1.1.1.-
   H+ + Methylglyoxal + NADPH -> Acetol + NADP+  (cytosol)
   Genes: WP_068109827.1 or WP_068113583.1 or WP_068114770.1

4. Lactoylglutathione lyase, EC 4.4.1.5
   Reduced glutathione + Methylglyoxal -> (R)-S-Lactoylglutathione  (cytosol)
   Genes: WP_068111787.1 or WP_068115558.1

5. Hydroxyacylglutathione hydrolase, EC 3.1.2.6
   H2O + (R)-S-Lactoylglutathione -> Reduced glutathione + H+ + D-Lactate  (cytosol)
   Genes: WP_068109301.1

Subsystem: Methylglyoxal Metabolism